Amino sugar and nucleotide sugar metabolism - Bombilactobacillus bombi
KEGG pathway lbm00520
Organism: Bombilactobacillus bombi (Prokaryotes > Bacteria > Bacilli > Bombilactobacillus)
The steps and any description are KEGG's general ones. This genome's genes are matched to them by orthology.
Only part of this genome's gene assignments is listed here.
Class: Metabolism > Glycan biosynthesis and metabolism

UDP-MurNAc biosynthesis, Fru-6P => UDP-MurNAc (module M00995, complete in this genome)
(1) D-Fructose 6-phosphate => D-Glucosamine 6-phosphate. L-Glutamine + D-Fructose 6-phosphate <=> L-Glutamate + D-Glucosamine 6-phosphate (R00768, EC 2.6.1.16). Catalysed by glutamine---fructose-6-phosphate transaminase (isomerizing): glmS (DS830_04345).
(2) D-Glucosamine 6-phosphate <=> alpha-D-Glucosamine 1-phosphate. alpha-D-Glucosamine 1-phosphate <=> D-Glucosamine 6-phosphate (R02060, EC 5.4.2.10). Catalysed by phosphoglucosamine mutase: DS830_04365.
(3) alpha-D-Glucosamine 1-phosphate => N-Acetyl-alpha-D-glucosamine 1-phosphate. Acetyl-CoA + alpha-D-Glucosamine 1-phosphate <=> CoA + N-Acetyl-alpha-D-glucosamine 1-phosphate (R05332, EC 2.3.1.157). Catalysed by bifunctional UDP-N-acetylglucosamine pyrophosphorylase / glucosamine-1-phosphate N-acetyltransferase: glmU (DS830_00285).
(4) N-Acetyl-alpha-D-glucosamine 1-phosphate => UDP-N-acetyl-alpha-D-glucosamine. UTP + N-Acetyl-alpha-D-glucosamine 1-phosphate <=> Diphosphate + UDP-N-acetyl-alpha-D-glucosamine (R00416, EC 2.7.7.23). Catalysed by bifunctional UDP-N-acetylglucosamine pyrophosphorylase / glucosamine-1-phosphate N-acetyltransferase: glmU.
(5) UDP-N-acetyl-alpha-D-glucosamine => UDP-N-acetyl-3-(1-carboxyvinyl)-D-glucosamine. Phosphoenolpyruvate + UDP-N-acetyl-alpha-D-glucosamine <=> UDP-N-acetyl-3-(1-carboxyvinyl)-D-glucosamine + Orthophosphate (R00660, EC 2.5.1.7). Catalysed by UDP-N-acetylglucosamine 1-carboxyvinyltransferase: DS830_00330.
(6) UDP-N-acetyl-3-(1-carboxyvinyl)-D-glucosamine => UDP-N-acetylmuramate. UDP-N-acetylmuramate + NAD+ <=> UDP-N-acetyl-3-(1-carboxyvinyl)-D-glucosamine + NADH + H+ (R03191, EC 1.3.1.98). Catalysed by UDP-N-acetylmuramate dehydrogenase: DS830_04380. Alternatively: UDP-N-acetylmuramate + NADP+ <=> UDP-N-acetyl-3-(1-carboxyvinyl)-D-glucosamine + NADPH + H+ (R03192, EC 1.3.1.98). Catalysed by UDP-N-acetylmuramate dehydrogenase: DS830_04380.

UDP-Glc biosynthesis, Glc => UDP-Glc (module M00549, complete in this genome)
(1) alpha-D-Glucose => alpha-D-Glucose 6-phosphate. ATP + alpha-D-Glucose <=> ADP + alpha-D-Glucose 6-phosphate (R01786, EC 2.7.1.2). Catalysed by glucokinase: DS830_02030.
(2) alpha-D-Glucose 6-phosphate <=> D-Glucose 1-phosphate. D-Glucose 1-phosphate <=> alpha-D-Glucose 6-phosphate (R00959, EC 5.4.2.2). Catalysed by phosphoglucomutase: DS830_04650.
(3) D-Glucose 1-phosphate <=> UDP-glucose. UTP + D-Glucose 1-phosphate <=> Diphosphate + UDP-glucose (R00289, EC 2.7.7.9). Catalysed by UTP--glucose-1-phosphate uridylyltransferase: galU (DS830_05105).

UDP-Gal biosynthesis, Gal => UDP-Gal (module M00554, complete in this genome)
(1) alpha-D-Galactose => alpha-D-Galactose 1-phosphate. ATP + alpha-D-Galactose <=> ADP + alpha-D-Galactose 1-phosphate (R01092, EC 2.7.1.6). Catalysed by galactokinase: DS830_07645.
(2) alpha-D-Galactose 1-phosphate <=> UDP-alpha-D-galactose. UDP-glucose + alpha-D-Galactose 1-phosphate <=> D-Glucose 1-phosphate + UDP-alpha-D-galactose (R00955, EC 2.7.7.12). Catalysed by UDPglucose--hexose-1-phosphate uridylyltransferase: DS830_07640.

Further reactions
  D-Fructose 6-phosphate <=> D-Mannose 6-phosphate. D-Mannose 6-phosphate <=> D-Fructose 6-phosphate (R00772, EC 5.3.1.8). Catalysed by mannose-6-phosphate isomerase: DS830_01110.
  UDP-glucose <=> UDP-alpha-D-galactose (R00291, EC 5.1.3.2). Catalysed by UDP-glucose 4-epimerase: galE (DS830_05505).
  D-Glucosamine 6-phosphate => D-Fructose 6-phosphate. D-Glucosamine 6-phosphate + H2O <=> D-Fructose 6-phosphate + Ammonia (R00765, EC 3.5.99.6). Catalysed by glucosamine-6-phosphate deaminase: nagB (DS830_07510).
  UDP-N-acetyl-alpha-D-glucosamine <=> UDP-N-acetyl-D-mannosamine (R00420, EC 5.1.3.14). Catalysed by UDP-N-acetylglucosamine 2-epimerase (non-hydrolysing): DS830_05130.
  N-Acetyl-D-glucosamine 6-phosphate => D-Glucosamine 6-phosphate. N-Acetyl-D-glucosamine 6-phosphate + H2O <=> D-Glucosamine 6-phosphate + Acetate (R02059, EC 3.5.1.25). Catalysed by N-acetylglucosamine-6-phosphate deacetylase: nagA (DS830_08155).
  N-Acetyl-D-glucosamine => N-Acetyl-D-glucosamine 6-phosphate. Protein N(pi)-phospho-L-histidine + N-Acetyl-D-glucosamine <=> Protein histidine + N-Acetyl-D-glucosamine 6-phosphate (R05199, EC 2.7.1.193). Catalysed by sugar PTS system EIIA component: DS830_02540.
  Chitobiose => N-Acetyl-D-glucosamine. Chitobiose + H2O <=> 2 N-Acetyl-D-glucosamine (R00022, EC 3.2.1.52). Catalysed by beta-N-acetylhexosaminidase: DS830_06070.
  N-Acetylmuramate => N-Acetylmuramic acid 6-phosphate. N-Acetylmuramate + Protein N(pi)-phospho-L-histidine <=> N-Acetylmuramic acid 6-phosphate + Protein histidine (R08559, EC 2.7.1.192). Catalysed by sugar PTS system EIIA component: DS830_02540.
  alpha-D-Glucose 6-phosphate <=> beta-D-Fructose 6-phosphate (R02740, EC 5.3.1.9). Catalysed by glucose-6-phosphate isomerase: DS830_04240.
  alpha-D-Glucose 6-phosphate <=> D-Fructose 6-phosphate (R13199, EC 5.3.1.9). Catalysed by glucose-6-phosphate isomerase: DS830_04240.
  D-Glucose 1-phosphate => dTDP-glucose. dTTP + D-Glucose 1-phosphate <=> Diphosphate + dTDP-glucose (R02328, EC 2.7.7.24). Catalysed by glucose-1-phosphate thymidylyltransferase: rfbA (DS830_04825).
  1,4-beta-D-Xylan => D-Xylose. D-Xylose + 1,4-beta-D-Xylan <=> 1,4-beta-D-Xylan + H2O (R01433, EC 3.2.1.37). Catalysed by xylan 1,4-beta-xylosidase: DS830_05860, DS830_06055.
  Arabinan => L-Arabinose. Arabinan + H2O <=> Arabinan + L-Arabinose (R01762, EC 3.2.1.55). Catalysed by alpha-L-arabinofuranosidase: DS830_05845, DS830_07050, DS830_08395.
  D-Mannose => D-Mannose 6-phosphate. Protein N(pi)-phospho-L-histidine + D-Mannose <=> Protein histidine + D-Mannose 6-phosphate (R02630, EC 2.7.1.191). Catalysed by mannose PTS system EIIA component: DS830_06150, DS830_06240, DS830_06935, DS830_07905, DS830_08635; mannose PTS system EIIAB component: DS830_01080, DS830_06155; mannose PTS system EIIC component: DS830_01085, DS830_06110, DS830_06165, DS830_06230, DS830_06925, DS830_07895; mannose PTS system EIID component: DS830_01090, DS830_06105, DS830_06160, DS830_06225, DS830_07900.
  D-Fructose => D-Fructose 6-phosphate. ATP + D-Fructose <=> ADP + D-Fructose 6-phosphate (R00760, EC 2.7.1.4). Catalysed by fructokinase: DS830_07130.
  D-Glucose => alpha-D-Glucose 6-phosphate. Protein N(pi)-phospho-L-histidine + D-Glucose <=> Protein histidine + alpha-D-Glucose 6-phosphate (R02738, EC 2.7.1.199). Catalysed by sugar PTS system EIIA component: DS830_02540; maltose/glucose PTS system EIICB component: DS830_02530.

Modules complete in this genome
  UDP-Glc biosynthesis, Glc => UDP-Glc (M00549)
  UDP-Gal biosynthesis, Gal => UDP-Gal (M00554)
  UDP-GlcNAc biosynthesis, prokaryotes, Fru-6P => UDP-GlcNAc (M00909)
  UDP-MurNAc biosynthesis, Fru-6P => UDP-MurNAc (M00995)
